Oxidative phosphorylation in Xylanimonas allomyrinae

Class: Energy metabolism. Proteins placed by automatic annotation (unreviewed entries).

Member: cytochrome-c oxidase (EC 7.1.1.9). Genes: ctaD (ET495_06330, A0A4P6EJT8)
  4 Fe(II)-[cytochrome c] + O2 + 8 H(+)(in) = 4 Fe(III)-[cytochrome c] + 2 H2O + 4 H(+)(out) [RHEA:11436]
